Organism: Falco tinnunculus. Proteins placed by automatic annotation (unreviewed entries).

Member: non-specific serine/threonine protein kinase (EC 2.7.11.1). Genes: ENSFTIG00000001767.1 (A0A8C4U025)
  L-seryl-[protein] + ATP = O-phospho-L-seryl-[protein] + ADP + H(+) [RHEA:17989]
  L-threonyl-[protein] + ATP = O-phospho-L-threonyl-[protein] + ADP + H(+) [RHEA:46608]
Member: small monomeric GTPase (EC 3.6.5.2). Genes: ENSFTIG00000009509.1 (A0A8C4UKV2), ENSFTIG00000014487.1 (A0A8C4XU95)
  GTP + H2O = GDP + phosphate + H(+) [RHEA:19669]
Other members. Genes: ENSFTIG00000000726.1 (A0A8C4TN20), ENSFTIG00000000159.1 (A0A8C4TNE6), ENSFTIG00000001074.1 (A0A8C4TP81), ENSFTIG00000000608.1 (A0A8C4TQ19), ENSFTIG00000001294.1 (A0A8C4TQH2), ENSFTIG00000001494.1 (A0A8C4TQJ5), ENSFTIG00000001705.1 (A0A8C4TR91), ENSFTIG00000001739.1 (A0A8C4TRC9), ENSFTIG00000000419.1 (A0A8C4TS34), ENSFTIG00000001152.1 (A0A8C4TS57), ENSFTIG00000002552.1 (A0A8C4TUJ8), ENSFTIG00000001852.1 (A0A8C4TVI9), ENSFTIG00000002842.1 (A0A8C4TW23), ENSFTIG00000003131.1 (A0A8C4TWE3), ENSFTIG00000001710.1 (A0A8C4TWZ3), ENSFTIG00000002342.1 (A0A8C4TXG5), ENSFTIG00000002189.1 (A0A8C4TYU7), ENSFTIG00000003179.1 (A0A8C4TZ24), ENSFTIG00000001904.1 (A0A8C4U0J5), ENSFTIG00000004302.1 (A0A8C4U112), ENSFTIG00000004535.1 (A0A8C4U1G2), ENSFTIG00000004238.1 (A0A8C4U2L7), ENSFTIG00000004840.1 (A0A8C4U2N6), ENSFTIG00000004844.1 (A0A8C4U2R5), ENSFTIG00000002501.1 (A0A8C4U2T4), ENSFTIG00000004936.1 (A0A8C4U321), ENSFTIG00000003986.1 (A0A8C4U332), ENSFTIG00000004940.1 (A0A8C4U3C8), ENSFTIG00000002714.1 (A0A8C4U3F4), ENSFTIG00000005063.1 (A0A8C4U3I2), ENSFTIG00000003645.1 (A0A8C4U3P8), ENSFTIG00000004198.1 (A0A8C4U4K8), ENSFTIG00000005590.1 (A0A8C4U5B9), ENSFTIG00000005543.1 (A0A8C4U5K7), ENSFTIG00000005733.1 (A0A8C4U673), ENSFTIG00000004689.1 (A0A8C4U6B8), ENSFTIG00000004398.1 (A0A8C4U6H3), ENSFTIG00000005428.1 (A0A8C4U6S4), ENSFTIG00000005560.1 (A0A8C4U6Z7), ENSFTIG00000004629.1 (A0A8C4U790), ENSFTIG00000004555.1 (A0A8C4U7T5), ENSFTIG00000005127.1 (A0A8C4U7W4), ENSFTIG00000005881.1 (A0A8C4U841), ENSFTIG00000005213.1 (A0A8C4U857), ENSFTIG00000005302.1 (A0A8C4U8F0), ENSFTIG00000006466.1 (A0A8C4U8Q9), ENSFTIG00000006095.1 (A0A8C4U8R8), ENSFTIG00000006477.1 (A0A8C4U8X6), ENSFTIG00000006633.1 (A0A8C4U982), ENSFTIG00000005682.1 (A0A8C4U9T9), ENSFTIG00000006718.1 (A0A8C4U9V8), ENSFTIG00000006911.1 (A0A8C4UAC9), ENSFTIG00000005008.1 (A0A8C4UAR4), ENSFTIG00000007123.1 (A0A8C4UB95), ENSFTIG00000005585.1 (A0A8C4UBS3), ENSFTIG00000006804.1 (A0A8C4UC54), ENSFTIG00000005802.1 (A0A8C4UCE3), ENSFTIG00000007053.1 (A0A8C4UCM3), ENSFTIG00000007585.1 (A0A8C4UCW4), RNF168 (A0A8C4UDB5), ENSFTIG00000008133.1 (A0A8C4UEQ9), ENSFTIG00000005966.1 (A0A8C4UF17), ENSFTIG00000008096.1 (A0A8C4UF59), ENSFTIG00000008365.1 (A0A8C4UGA4), ENSFTIG00000007608.1 (A0A8C4UGJ9), ENSFTIG00000008448.1 (A0A8C4UHC8), ENSFTIG00000007826.1 (A0A8C4UHC9), ENSFTIG00000008679.1 (A0A8C4UHI7), ENSFTIG00000007859.1 (A0A8C4UHI8), ENSFTIG00000008820.1 (A0A8C4UI27), ENSFTIG00000009343.1 (A0A8C4UJF8), ENSFTIG00000009628.1 (A0A8C4UKK9), ENSFTIG00000009901.1 (A0A8C4UM64), ENSFTIG00000008536.1 (A0A8C4UMM4), ENSFTIG00000010251.1 (A0A8C4UMY0), ENSFTIG00000009326.1 (A0A8C4UMZ3), ENSFTIG00000010275.1 (A0A8C4UN29), ENSFTIG00000009555.1 (A0A8C4UP34), ENSFTIG00000009687.1 (A0A8C4UPF8), ENSFTIG00000010514.1 (A0A8C4UPS9), ENSFTIG00000010716.1 (A0A8C4UPX5), ENSFTIG00000009859.1 (A0A8C4UQ36), ENSFTIG00000009766.1 (A0A8C4UQ38), ENSFTIG00000008768.1 (A0A8C4URJ3), ENSFTIG00000011904.1 (A0A8C4UTY7), ENSFTIG00000011772.1 (A0A8C4UUK0), ENSFTIG00000010565.1 (A0A8C4UUX1), ENSFTIG00000012507.1 (A0A8C4UW91), ENSFTIG00000010362.1 (A0A8C4UWB4), ENSFTIG00000010998.1 (A0A8C4UWI9), ENSFTIG00000012580.1 (A0A8C4UWM0), ENSFTIG00000012504.1 (A0A8C4UXD9), ENSFTIG00000010675.1 (A0A8C4UXG7), ENSFTIG00000012768.1 (A0A8C4UXK4), ENSFTIG00000011627.1 (A0A8C4UYU9), ENSFTIG00000009617.1 (A0A8C4UZ65), ENSFTIG00000013295.1 (A0A8C4UZL9), ENSFTIG00000013205.1 (A0A8C4UZZ3), ENSFTIG00000012079.1 (A0A8C4V2P2), ENSFTIG00000014121.1 (A0A8C4V2Q3), ENSFTIG00000012320.1 (A0A8C4V3K4), ENSFTIG00000012932.1 (A0A8C4V421), ENSFTIG00000014367.1 (A0A8C4V4K3), ENSFTIG00000013745.1 (A0A8C4V527), ENSFTIG00000013698.1 (A0A8C4V5E3), ENSFTIG00000014499.1 (A0A8C4V6F4), ENSFTIG00000015096.1 (A0A8C4V7D7), ENSFTIG00000014358.1 (A0A8C4V7G6), ENSFTIG00000015485.1 (A0A8C4V8E2), ENSFTIG00000015371.1 (A0A8C4V8G7), ENSFTIG00000013630.1 (A0A8C4V939), ENSFTIG00000015524.1 (A0A8C4V991), ENSFTIG00000015227.1 (A0A8C4V9K0), ENSFTIG00000015807.1 (A0A8C4VA46), ENSFTIG00000015662.1 (A0A8C4VAI6), ENSFTIG00000015165.1 (A0A8C4VB69), ENSFTIG00000002027.1 (A0A8C4XJS3), ENSFTIG00000002324.1 (A0A8C4XK07), RNF8 (A0A8C4XKY0), ENSFTIG00000004179.1 (A0A8C4XLA1), ENSFTIG00000004334.1 (A0A8C4XLE1), ENSFTIG00000006216.1 (A0A8C4XMU3), ENSFTIG00000006720.1 (A0A8C4XN75), ENSFTIG00000008235.1 (A0A8C4XPB4), ENSFTIG00000009086.1 (A0A8C4XQ00), ENSFTIG00000010805.1 (A0A8C4XRF5), ENSFTIG00000011280.1 (A0A8C4XRS5), ENSFTIG00000013528.1 (A0A8C4XTF4), ENSFTIG00000013908.1 (A0A8C4XTU0), ENSFTIG00000014244.1 (A0A8C4XU35), ENSFTIG00000015899.1 (A0A8C4XVH8)

Pathway: protein ubiquitination (protein modification) in Falco tinnunculus.
